Pentose phosphate pathway in Candidatus Pristimantibacillus lignocellulolyticus

Genome GCA_023639215.1 (Bacilli); 7 of 8 orthologous groups present.

- Zwf, Glucose-6-phosphate dehydrogenase (COG0364; EC 1.1.1.49): NAG76_09735 (URN96470.1, 507 aa), NAG76_12540 (URN92681.1, 517 aa)
  D-glucose 6-phosphate + NADP(+) = 6-phospho-D-glucono-1,5-lactone + NADPH + H(+)
- Pgl, 6-phosphogluconolactonase (COG0363; EC 3.1.1.31): NAG76_11205 (URN92468.1, 241 aa)
  6-phospho-D-glucono-1,5-lactone + H2O = 6-phospho-D-gluconate + H(+)
- Gnd, 6-phosphogluconate dehydrogenase (COG0362; EC 1.1.1.44): NAG76_15495 (URN93227.1, 470 aa), NAG76_17240 (URN93563.1, 470 aa)
  6-phospho-D-gluconate + NADP(+) = D-ribulose 5-phosphate + CO2 + NADPH
- Rpe, Ribulose-5-phosphate 3-epimerase (COG0036; EC 5.1.3.1): NAG76_15785 (URN93283.1, 214 aa)
  D-ribulose 5-phosphate = D-xylulose 5-phosphate
- RpiB, Ribose 5-phosphate isomerase B (COG0698; EC 5.3.1.6): NAG76_07370 (URN96041.1, 152 aa)
  aldehydo-D-ribose 5-phosphate = D-ribulose 5-phosphate
- TktA, Transketolase (COG0021; EC 2.2.1.1): NAG76_09740 (URN96471.1, 664 aa), NAG76_12900 (URN92748.1, 672 aa)
  D-sedoheptulose 7-phosphate + D-glyceraldehyde 3-phosphate = aldehydo-D-ribose 5-phosphate + D-xylulose 5-phosphate
- TalB, Transaldolase (COG0176; EC 2.2.1.2): NAG76_09745 (URN96472.1, 221 aa)
  D-sedoheptulose 7-phosphate + D-glyceraldehyde 3-phosphate = D-erythrose 4-phosphate + beta-D-fructose 6-phosphate
Not found in this genome: RpiA (COG0120)
